Pathway: Histidine metabolism - Amycolatopsis mediterranei S699
KEGG pathway amm00340
Organism: Amycolatopsis mediterranei S699 (Prokaryotes > Bacteria > Actinomycetota > Amycolatopsis)
The steps and any description are KEGG's general ones. This genome's genes are matched to them by orthology.
Class: Metabolism > Amino acid metabolism

[Histidine biosynthesis, PRPP => histidine (module M00026, complete in this genome)]
Step 1: 5-Phospho-alpha-D-ribose 1-diphosphate <=> 1-(5-Phospho-D-ribosyl)-ATP. 1-(5-Phospho-D-ribosyl)-ATP + Diphosphate <=> ATP + 5-Phospho-alpha-D-ribose 1-diphosphate (R01071, EC 2.4.2.17). Catalysed by ATP phosphoribosyltransferase: hisG (AMES_4855).
Step 2: 1-(5-Phospho-D-ribosyl)-ATP => Phosphoribosyl-AMP. 1-(5-Phospho-D-ribosyl)-ATP + H2O <=> Phosphoribosyl-AMP + Diphosphate (R04035, EC 3.6.1.31). Catalysed by phosphoribosyl-ATP pyrophosphohydrolase: hisE (AMES_4856).
Step 3: Phosphoribosyl-AMP => 5-(5-Phospho-D-ribosylaminoformimino)-1-(5-phosphoribosyl)-imidazole-4-carboxamide. Phosphoribosyl-AMP + H2O <=> 5-(5-Phospho-D-ribosylaminoformimino)-1-(5-phosphoribosyl)-imidazole-4-carboxamide (R04037, EC 3.5.4.19). Catalysed by phosphoribosyl-AMP cyclohydrolase: hisI (AMES_2258).
Step 4: 5-(5-Phospho-D-ribosylaminoformimino)-1-(5-phosphoribosyl)-imidazole-4-carboxamide <=> N-(5'-Phospho-D-1'-ribulosylformimino)-5-amino-1-(5''-phospho-D-ribosyl)-4-imidazolecarboxamide (R04640, EC 5.3.1.16). Catalysed by phosphoribosyl isomerase A: hisA (AMES_2245).
Step 5: N-(5'-Phospho-D-1'-ribulosylformimino)-5-amino-1-(5''-phospho-D-ribosyl)-4-imidazolecarboxamide => D-erythro-1-(Imidazol-4-yl)glycerol 3-phosphate. N-(5'-Phospho-D-1'-ribulosylformimino)-5-amino-1-(5''-phospho-D-ribosyl)-4-imidazolecarboxamide + L-Glutamine <=> D-erythro-1-(Imidazol-4-yl)glycerol 3-phosphate + 1-(5'-Phosphoribosyl)-5-amino-4-imidazolecarboxamide + L-Glutamate (R04558, EC 4.3.2.10). Catalysed by imidazole glycerol-phosphate synthase subunit HisF: hisF (AMES_2256); imidazole glycerol-phosphate synthase subunit HisH: hisH (AMES_2243).
Step 6: D-erythro-1-(Imidazol-4-yl)glycerol 3-phosphate => 3-(Imidazol-4-yl)-2-oxopropyl phosphate. D-erythro-1-(Imidazol-4-yl)glycerol 3-phosphate <=> 3-(Imidazol-4-yl)-2-oxopropyl phosphate + H2O (R03457, EC 4.2.1.19). Catalysed by imidazoleglycerol-phosphate dehydratase: hisB (AMES_2230).
Step 7: 3-(Imidazol-4-yl)-2-oxopropyl phosphate <=> L-Histidinol phosphate. L-Histidinol phosphate + 2-Oxoglutarate <=> 3-(Imidazol-4-yl)-2-oxopropyl phosphate + L-Glutamate (R03243, EC 2.6.1.9). Catalysed by histidinol-phosphate aminotransferase: hisC (AMES_0267), hisC (AMES_2228), hisC (AMES_6943).
Step 8: L-Histidinol phosphate => L-Histidinol. L-Histidinol phosphate + H2O <=> L-Histidinol + Orthophosphate (R03013, EC 3.1.3.15). Catalysed by histidinol-phosphatase (PHP family): AMES_4556; histidinol-phosphatase: suhB (AMES_0975).
Step 9: L-Histidinol => L-Histidinal. L-Histidinol + NAD+ <=> L-Histidinal + NADH + H+ (R03012, EC 1.1.1.23). Catalysed by histidinol dehydrogenase: hisD (AMES_2227).
Step 10: L-Histidinal => L-Histidine. L-Histidinal + H2O + NAD+ <=> L-Histidine + NADH + H+ (R01163, EC 1.1.1.23). Catalysed by histidinol dehydrogenase: hisD.

[Histidine degradation, histidine => N-formiminoglutamate => glutamate (module M00045, partly present)]
Step 1: L-Histidine => Urocanate. L-Histidine <=> Urocanate + Ammonia (R01168, EC 4.3.1.3). Catalysed by histidine ammonia-lyase: hutH (AMES_1257), hutH (AMES_2436).
Step 2: Urocanate => 4-Imidazolone-5-propanoate. 4-Imidazolone-5-propanoate <=> Urocanate + H2O (R02914, EC 4.2.1.49). Catalysed by urocanate hydratase: hutU (AMES_1258).
Step 3: 4-Imidazolone-5-propanoate => N-Formimino-L-glutamate. 4-Imidazolone-5-propanoate + H2O <=> N-Formimino-L-glutamate (R02288, EC 3.5.2.7). Catalysed by imidazolonepropionase: hutI (AMES_1261).
Step 4: N-Formimino-L-glutamate => N-Formyl-L-glutamate. Reaction R02286. No gene is listed for this step.
Step 5: N-Formyl-L-glutamate => L-Glutamate. Reaction R00525. No gene is listed for this step.

[Ergothioneine biosynthesis, bacteria, histidine => ergothioneine (module M01062, partly present)]
Step 1: L-Glutamate + L-Cysteine => gamma-L-Glutamyl-L-cysteine. ATP + L-Glutamate + L-Cysteine <=> ADP + Orthophosphate + gamma-L-Glutamyl-L-cysteine (R00894, EC 6.3.2.2). Catalysed by glutamate---cysteine ligase: gshA (AMES_4905).
Step 2: New starting compound: L-Histidine => Hercynine. L-Histidine + 3 S-Adenosyl-L-methionine + H+ <=> Hercynine + 3 S-Adenosyl-L-homocysteine (R01169, EC 2.1.1.44). Catalysed by L-histidine Nalpha-methyltransferase: AMES_4902.
Step 3: gamma-L-Glutamyl-L-cysteine + Hercynine => gamma-L-Glutamyl-S-(hercyn-2-yl)-L-cysteine S-oxide. Hercynine + gamma-L-Glutamyl-L-cysteine + Oxygen <=> gamma-L-Glutamyl-S-(hercyn-2-yl)-L-cysteine S-oxide + H2O (R11013, EC 1.14.99.50). Catalysed by gamma-glutamyl hercynylcysteine S-oxide synthase: AMES_4904.
Step 4: gamma-L-Glutamyl-S-(hercyn-2-yl)-L-cysteine S-oxide => S-(Hercyn-2-yl)-L-cysteine S-oxide. gamma-L-Glutamyl-S-(hercyn-2-yl)-L-cysteine S-oxide + H2O <=> S-(Hercyn-2-yl)-L-cysteine S-oxide + L-Glutamate (R11021, EC 3.5.1.118). Catalysed by gamma-glutamyl hercynylcysteine S-oxide hydrolase: AMES_4903.
Step 5: S-(Hercyn-2-yl)-L-cysteine S-oxide => Ergothioneine. Reaction R11023. No gene is listed for this step.

[Further reactions]
  Imidazole-4-acetaldehyde => Imidazole-4-acetate. Imidazole-4-acetaldehyde + NAD+ + H2O <=> Imidazole-4-acetate + NADH + H+ (R04065, EC 1.2.1.3). Catalysed by aldehyde dehydrogenase (NAD+): AMES_0878, AMES_3788, AMES_7025, AMES_7101, AMES_1392.
  N-Methylhistamine => Methylimidazole acetaldehyde. N-Methylhistamine + H2O + Oxygen <=> Methylimidazole acetaldehyde + Ammonia + Hydrogen peroxide (R04674, EC 1.4.3.4). Catalysed by monoamine oxidase: AMES_3442.

[Modules complete in this genome]
  Histidine biosynthesis, PRPP => histidine (M00026)
